Cytoskeleton organisation > microtubular network > Kinesin microtubule-based motor protein activities > Kinesin-U-type motor protein
Solanum tuberosum, MapMan bin assignment (Mercator4 v7, UniTato)

Identifier: 20.1.3.13
Parent bin: Cytoskeleton organisation > microtubular network > Kinesin microtubule-based motor protein activities

Genes assigned to this bin (3):
- Soltu.DM.01G032130
- Soltu.DM.08G026240
- Soltu.DM.11G004370
